One subsystem of EMBL GEMs Chitinophaga costaii A37T2, a genome-scale metabolic model of Chitinophaga costaii A37T2: 6 reactions and 6 genes.
The model file names no subsystems; reactions are grouped by the subsystem or pathway that their identifiers have in BiGG, VMH, KEGG or MetaCyc, so a group may be only a fragment of its pathway.

1. Glutaminase, EC 6.3.5.5
   L-Glutamine + H2O → L-Glutamate + Ammonium  (periplasm)
   Genes: WP_089711981.1

2. Glutamine synthetase, EC 6.3.1.2
   ATP + L-Glutamate + Ammonium → ADP + L-Glutamine + H+ + Phosphate  (cytosol)
   Genes: WP_089708656.1

3. Glutaminase, EC 6.3.5.5
   L-Glutamine + H2O → L-Glutamate + Ammonium  (cytosol)
   Genes: WP_089710144.1

4. Glutamate dehydrogenase  NAD, EC 1.4.1.4
   L-Glutamate + H2O + NAD+ → 2-Oxoglutarate + H+ + NADH + Ammonium  (cytosol)
   Genes: WP_089708844.1

5. Glutamate dehydrogenase (NADP), EC 1.4.1.4
   L-Glutamate + H2O + NADP+ ⇌ 2-Oxoglutarate + H+ + NADPH + Ammonium  (cytosol)
   Genes: WP_089708844.1

6. Glutamate synthase (NADPH), EC 1.4.1.13
   2-Oxoglutarate + L-Glutamine + H+ + NADPH → 2 L-Glutamate + NADP+  (cytosol)
   Genes: WP_089709203.1 and WP_089709205.1

Genes: WP_089708656.1, WP_089708844.1, WP_089710144.1, WP_089711981.1, WP_089709203.1, WP_089709205.1

Subsystem: Glutamate metabolism